Burkholderia thailandensis FDAARGOS_426
=======================================

Carbohydrate-active enzymes of this genome, by CAZy family (locus or protein name [GenBank protein]).
Taxonomy ID: 57975
Lineage: cellular organisms; Bacteria; Pseudomonadati; Pseudomonadota; Betaproteobacteria; Burkholderiales; Burkholderiaceae; Burkholderia; pseudomallei group
Glycoside Hydrolases (GH) in 32 proteins; GlycosylTransferases (GT) in 70 proteins; Carbohydrate Esterases (CE) in 4 proteins; Auxiliary Activitys (AA) in 2 proteins; Carbohydrate-Binding Modules (CBM) in 7 proteins

GH2 (1): CO709_16540 [ATF34863.1]
GH3 (4): CO709_14495 [ATF34529.1]; CO709_01935 [ATF32299.1]; CO709_32005 [ATF37388.1]; CO709_25540 [ATF36342.1]
GH8 (1): CO709_02300 [ATF32360.1]
GH15 (2): CO709_11505 [ATF34191.1]; CO709_14050 [ATF34464.1]
GH18+CBM5+CBM5 (1): CO709_30090 [ATF37075.1]
GH23 (3): CO709_18190 [ATF35145.1]; CO709_24375 [ATF36153.1]; CO709_02605 [ATF32405.1]
GH23+CBM50+CBM50 (1): CO709_12695 [ATF37415.1]
GH24 (1): CO709_27705 [ATF36678.1]
GH32 (1): CO709_07510 [ATF33192.1]
GH37 (1): CO709_06880 [ATF33097.1]
GH39 (2): CO709_09475 [ATF34148.1]; CO709_31690 [ATF37335.1]
GH42 (2): CO709_31225 [ATF37778.1]; CO709_18340 [ATF35172.1]
GH53 (1): CO709_31215 [ATF37255.1]
GH68 (1): CO709_07505 [ATF33191.1]
GH73 (1): CO709_18025 (FlgJ) [ATF35117.1]
GH87 (1): CO709_13465 (fragment) [ATF34357.1]
GH102 (1): CO709_21940 [ATF35752.1]
GH103 (1): CO709_25065 (MltB) [ATF36264.1]
GH171 (1): CO709_11385 [ATF33826.1]
GH176 (1): CO709_07005 [ATF34113.1]
GHnc (4): CO709_19500 [ATF35364.1]; CO709_30885 [ATF37202.1]; CO709_20450 [ATF35516.1]; CO709_27960 [ATF36717.1]
GT1 (1): CO709_07540 [ATF33194.1]
GT2 (15): CO709_07530 [ATF34122.1]; CO709_02325 [ATF34020.1]; CO709_10375 [ATF33661.1]; CO709_29285 [ATF36936.1]; CO709_09685 [ATF33552.1]; CO709_04100 [ATF32653.1]; CO709_24005 [ATF36097.1]; CO709_08620 [ATF33375.1]; CO709_03400 [ATF34040.1]; CO709_10115 [ATF33620.1]; CO709_24040 [ATF36103.1]; CO709_11865 [ATF33902.1]; CO709_13955 [ATF34448.1]; CO709_06450 [ATF33024.1]; CO709_28160 [ATF36755.1]
GT2+GTnc (1): CO709_23950 [ATF36090.1]
GT4 (22): CO709_23290 [ATF35975.1]; CO709_13980 [ATF37437.1]; CO709_25645 [ATF36356.1]; CO709_20250 [ATF35481.1]; CO709_24035 [ATF37618.1]; CO709_16560 [ATF34867.1]; CO709_29260 (fragment) [ATF36931.1]; CO709_28005 [ATF36726.1]; CO709_23305 [ATF35978.1]; CO709_16580 [ATF34871.1]; CO709_29250 [ATF36929.1]; CO709_08600 [ATF33371.1]; CO709_29295 [ATF36938.1]; CO709_16490 [ATF37491.1]; CO709_13695 [ATF34399.1]; CO709_23310 [ATF35979.1]; CO709_13965 [ATF37436.1]; CO709_08605 [ATF33372.1]; CO709_23270 [ATF35971.1]; CO709_29245 [ATF36928.1]; CO709_23440 [ATF36003.1]; CO709_29280 [ATF36935.1]
GT4+GT2 (1): CO709_23995 [ATF37616.1]
GT4+GT4 (1): CO709_01620 [ATF32251.1]
GT9 (5): CO709_24585 (WaaC) [ATF36187.1]; CO709_24055 (WaaC) [ATF36105.1]; CO709_13975 [ATF34451.1]; CO709_15695 (WaaF) [ATF34730.1]; CO709_13960 [ATF34449.1]
GT19 (1): CO709_27045 [ATF36574.1]
GT20 (2): CO709_14385 (OtsA) [ATF34511.1]; CO709_25635 (OtsA) [ATF36354.1]
GT21 (2): CO709_25695 [ATF36364.1]; CO709_17935 [ATF35103.1]
GT28 (1): CO709_22085 (MurG) [ATF35769.1]
GT30 (1): CO709_24065 [ATF36107.1]
GT51 (6): CO709_10605 [ATF34171.1]; CO709_00040 [ATF31993.1]; CO709_06055 [ATF32965.1]; CO709_22385 (MtgA) [ATF35823.1]; CO709_21040 [ATF35606.1]; CO709_27315 [ATF36615.1]
GT83 (1): CO709_28175 [ATF36758.1]
GT104 (1): CO709_25555 [ATF36345.1]
GT107+GT107 (1): CO709_23265 [ATF35970.1]
GT112 (1): CO709_02755 [ATF32431.1]
GT119 (2): CO709_22080 (FtsW) [ATF35768.1]; CO709_18695 [ATF35233.1]
GT121 (1): CO709_13970 [ATF34450.1]
GTnc (2): CO709_08615 [ATF33374.1]; CO709_23435 [ATF36002.1]
CE4 (1): CO709_27225 [ATF36601.1]
CE9 (1): CO709_16965 (NagA) [ATF34932.1]
CE11 (2): CO709_22125 [ATF35777.1]; CO709_23350 [ATF35987.1]
AA10 (2): CO709_07790 [ATF34127.1]; CO709_20125 [ATF35464.1]
CBM50 (5): CO709_28035 [ATF36731.1]; CO709_01300 [ATF33998.1]; CO709_12520 [ATF34224.1]; CO709_28365 [ATF36788.1]; CO709_05330 [ATF34076.1]